Organism: Allium sativum
Source: MapMan bin assignment (PLAZA 5.0)

Genes assigned to this bin (1):
- Asa6G02307

MapMan bin: Nutrient uptake > metal homeostasis > copper > regulation > copper homeostasis regulator (SPL7)
Identifier: 25.4.3.1.1
Parent bin: Nutrient uptake > metal homeostasis > copper > regulation
